# One carbon pool by folate - Cellulophaga baltica NN016038
KEGG pathway cbal00670
Organism: Cellulophaga baltica NN016038 (Prokaryotes > Bacteria > Bacteroidota > Cellulophaga)
Projected from a reference pathway through KEGG orthologs, so not all of it need apply to this organism.
Class: Metabolism > Metabolism of cofactors and vitamins

C1-unit interconversion, prokaryotes (module M00140, partly present)
(1) Tetrahydrofolate <=> 5,10-Methylenetetrahydrofolate. 5,10-Methylenetetrahydrofolate + Glycine + H2O <=> Tetrahydrofolate + L-Serine (R00945, EC 2.1.2.1). Catalysed by glycine hydroxymethyltransferase: glyA (M667_15015).
(2) 5,10-Methylenetetrahydrofolate <=> 5,10-Methenyltetrahydrofolate. 5,10-Methylenetetrahydrofolate + NADP+ <=> 5,10-Methenyltetrahydrofolate + NADPH (R01220, EC 1.5.1.5). Catalysed by methylenetetrahydrofolate dehydrogenase (NADP+) / methenyltetrahydrofolate cyclohydrolase: M667_00820.
(3) 5,10-Methenyltetrahydrofolate <=> 10-Formyltetrahydrofolate. 5,10-Methenyltetrahydrofolate + H2O <=> 10-Formyltetrahydrofolate + H+ (R01655, EC 3.5.4.9). Catalysed by methylenetetrahydrofolate dehydrogenase (NADP+) / methenyltetrahydrofolate cyclohydrolase: M667_00820.
(4) 10-Formyltetrahydrofolate <=> Tetrahydrofolate. Reaction R00943. No gene is listed for this step.

Further reactions
  5-Methyltetrahydrofolate <=> Tetrahydrofolate. 5-Methyltetrahydrofolate + L-Homocysteine <=> Tetrahydrofolate + L-Methionine (R00946, EC 2.1.1.13). Catalysed by 5-methyltetrahydrofolate--homocysteine methyltransferase: M667_08160.
  Tetrahydrofolate <=> 5,10-Methylenetetrahydrofolate. [Protein]-S8-aminomethyldihydrolipoyllysine + Tetrahydrofolate <=> Dihydrolipoylprotein + 5,10-Methylenetetrahydrofolate + Ammonia (R04125, EC 2.1.2.10). Catalysed by glycine cleavage system T protein (aminomethyltransferase): M667_11540.
  5,10-Methylenetetrahydrofolate <=> Dihydrofolate. dUMP + 5,10-Methylenetetrahydrofolate <=> Dihydrofolate + dTMP (R02101, EC 2.1.1.45). Catalysed by thymidylate synthase: M667_08030.
  Dihydrofolate <=> Tetrahydrofolate. Tetrahydrofolate + NAD+ <=> Dihydrofolate + NADH + H+ (R00936, EC 1.5.1.3). Catalysed by dihydrofolate reductase: M667_08000.
  Dihydrofolate <=> Tetrahydrofolate. Tetrahydrofolate + NADP+ <=> Dihydrofolate + NADPH + H+ (R00939, EC 1.5.1.3). Catalysed by dihydrofolate reductase: M667_08000.
  5,10-Methylenetetrahydrofolate => 5-Methyltetrahydrofolate. 5-Methyltetrahydrofolate + NAD+ <=> 5,10-Methylenetetrahydrofolate + NADH + H+ (R07168, EC 1.5.1.54). Catalysed by methylenetetrahydrofolate reductase (NADH): M667_08175.
  5,10-Methenyltetrahydrofolate => Folinic acid. Folinic acid <=> 5,10-Methenyltetrahydrofolate + H2O (R02300, EC 2.1.2.10). Catalysed by glycine cleavage system T protein (aminomethyltransferase): M667_11540.
  Folinic acid => 5,10-Methenyltetrahydrofolate. ATP + Folinic acid + H+ <=> ADP + Orthophosphate + 5,10-Methenyltetrahydrofolate (R02301, EC 6.3.3.2). Catalysed by 5-formyltetrahydrofolate cyclo-ligase: M667_03795.
  5,10-Methenyltetrahydrofolate => Tetrahydrofolate. 5'-Phosphoribosylglycinamide + 5,10-Methenyltetrahydrofolate + H2O <=> 5'-Phosphoribosyl-N-formylglycinamide + Tetrahydrofolate (R04326, EC 2.1.2.2). Catalysed by phosphoribosylglycinamide formyltransferase 1: M667_04150.
  10-Formyltetrahydrofolate => Tetrahydrofolate. 10-Formyltetrahydrofolate + H2O <=> Formate + Tetrahydrofolate (R00944, EC 3.5.1.10). Catalysed by formyltetrahydrofolate deformylase: M667_19395.
  10-Formyltetrahydrofolate => Tetrahydrofolate. L-Methionyl-tRNA + 10-Formyltetrahydrofolate <=> Tetrahydrofolate + N-Formylmethionyl-tRNA (R03940, EC 2.1.2.9). Catalysed by methionyl-tRNA formyltransferase: M667_13525.
  10-Formyltetrahydrofolate <=> Tetrahydrofolate. 10-Formyltetrahydrofolate + 5'-Phosphoribosylglycinamide <=> Tetrahydrofolate + 5'-Phosphoribosyl-N-formylglycinamide (R04325, EC 2.1.2.2). Catalysed by phosphoribosylglycinamide formyltransferase 1: M667_04150.
  10-Formyltetrahydrofolate <=> Tetrahydrofolate. 10-Formyltetrahydrofolate + 1-(5'-Phosphoribosyl)-5-amino-4-imidazolecarboxamide <=> Tetrahydrofolate + 1-(5'-Phosphoribosyl)-5-formamido-4-imidazolecarboxamide (R04560, EC 2.1.2.3). Catalysed by phosphoribosylaminoimidazolecarboxamide formyltransferase / IMP cyclohydrolase: M667_02370.
  Folate => Tetrahydrofolate. Tetrahydrofolate + 2 NAD+ <=> Folate + 2 NADH + 2 H+ (R00937, EC 1.5.1.3). Catalysed by dihydrofolate reductase: M667_08000.
  Folate => Tetrahydrofolate. Tetrahydrofolate + 2 NADP+ <=> Folate + 2 NADPH + 2 H+ (R00940, EC 1.5.1.3). Catalysed by dihydrofolate reductase: M667_08000.
  Folate <=> Dihydrofolate. Dihydrofolate + NAD+ <=> Folate + NADH + H+ (R02235, EC 1.5.1.3). Catalysed by dihydrofolate reductase: M667_08000.
  Folate <=> Dihydrofolate. Dihydrofolate + NADP+ <=> Folate + NADPH + H+ (R02236, EC 1.5.1.3). Catalysed by dihydrofolate reductase: M667_08000.

Modules complete in this genome
  Cysteine biosynthesis, homocysteine + serine => cysteine (M00338)
  Glycine cleavage system (M00621)
